L-valine degradation in Stappia sediminis

Class: Amino-acid degradation. Proteins placed by automatic annotation (unreviewed entries).

Member: 3-hydroxyisobutyrate dehydrogenase (EC 1.1.1.31). Genes: mmsB (GR183_20730, A0A7X3LY62)
  3-hydroxy-2-methylpropanoate + NAD(+) = 2-methyl-3-oxopropanoate + NADH + H(+) [RHEA:17681]
